DTDP-L-rhamnose biosynthesis in Bradyrhizobium lablabi

Class: Carbohydrate biosynthesis. Proteins placed by automatic annotation (unreviewed entries).

Member: dTDP-4-dehydrorhamnose 3,5-epimerase (EC 5.1.3.13). Genes: CQ14_08365 (A0A0R3NE38), SAMN05444159_6127 (A0A1M7BEC1)
  dTDP-4-dehydro-6-deoxy-alpha-D-glucose = dTDP-4-dehydro-beta-L-rhamnose [RHEA:16969]
